cell > cycle;signalling > MAP kinases
Chlamydomonas reinhardtii, MapMan bin assignment (MapMan 3, JGI v5.5)

Parent bin: cell > cycle;signalling

Genes assigned to this bin (2):
- CHLRE_02g111014v5 (uncharacterized protein)
- CHLRE_01g052850v5 (uncharacterized protein)
